EMBL GEMs Anaerocolumna xylanovorans DSM 12503: Vitamins and Cofactor Biosynthesis
Organism: Anaerocolumna xylanovorans DSM 12503
7 reactions and 5 genes.
The model file names no subsystems; reactions are grouped by the subsystem or pathway that their identifiers have in BiGG, VMH, KEGG or MetaCyc, so a group may be only a fragment of its pathway.

1. Hydroxymethylpyrimidine kinase (CTP)
   4-Amino-5-hydroxymethyl-2-methylpyrimidine + CTP → 4-Amino-2-methyl-5-phosphomethylpyrimidine + CDP + H+  (cytosol)
   Genes: WP_073590300.1

2. Hydroxymethylpyrimidine kinase (UTP)
   4-Amino-5-hydroxymethyl-2-methylpyrimidine + UTP → 4-Amino-2-methyl-5-phosphomethylpyrimidine + H+ + UDP  (cytosol)
   Genes: WP_073590300.1

3. Hydroxymethylpyrimidine kinase (GTP)
   4-Amino-5-hydroxymethyl-2-methylpyrimidine + GTP → 4-Amino-2-methyl-5-phosphomethylpyrimidine + GDP + H+  (cytosol)
   Genes: WP_073590300.1

4. 2C-methyl-D-erythritol 2,4 cyclodiphosphate dehydratase
   2-C-methyl-D-erythritol 2,4-cyclodiphosphate + H+ + Ferredoxin (reduced form 4:2) → 1-hydroxy-2-methyl-2-(E)-butenyl 4-diphosphate + H2O + Ferredoxin (oxidized form 4:2)  (cytosol)
   Genes: WP_073589334.1

5. 5,10-methylenetetrahydrofolate reductase (FADH2), EC 1.7.99.5
   FADH2 + H+ + 5,10-Methylenetetrahydrofolate → 5-Methyltetrahydrofolate + FAD  (cytosol)
   Genes: WP_073589860.1

6. Phosphopantothenate-cysteine ligase, EC 6.3.2.5
   D-4'-Phosphopantothenate + CTP + L-Cysteine → N-((R)-4-Phosphopantothenoyl)-L-cysteine + CDP + H+ + Phosphate  (cytosol)
   Genes: WP_073588314.1

7. Protoporphyrinogen oxidase (anaerobic, FAD)
   3 FAD + Protoporphyrinogen IX → 3 FADH2 + Protoporphyrin  (cytosol)
   Genes: WP_073587518.1

Genes: WP_073590300.1, WP_073589334.1, WP_073589860.1, WP_073588314.1, WP_073587518.1